One subsystem of Corynebacterium-Pseudopelargi (paromita98/RECONSTRUCTION-OF-GENOME-SCALE-METABOLIC-MODEL), a genome-scale metabolic model of Corynebacterium pseudopelargi: 6 reactions.

- Acetyl-CoA + Butyryl-CoA <=> CoA + 3-Oxohexanoyl-CoA in the cytosol. butanoyl-CoA:acetyl-CoA C-butanoyltransferase (EC 2.3.1.16, 2.3.1.9), no gene assigned.
- H+ + O2 + strcoa => H2O2 + (2E)-Octadecenoyl-CoA in the cytosol. acyl-CoA oxidase (octadecanoyl-CoA), peroxisomal (EC 1.3.3.6), no gene assigned.
- O2 + Palmitoyl-CoA => H2O2 + (2E)-Hexadecenoyl-CoA in the cytosol. acyl-CoA oxidase (hexadecanoyl-CoA), peroxisomal (EC 1.3.3.6), no gene assigned.
- O2 + Myristoyl-CoA => H2O2 + (2E)-Tetradecenoyl-CoA in the cytosol. acyl-CoA oxidase (EC 1.3.3.6), no gene assigned.
- O2 + Lauroyl-CoA => H2O2 + (2E)-Dodecenoyl-CoA in the cytosol. acyl-CoA oxidase (dodecanoyl-CoA), peroxisomal (EC 1.3.3.6), no gene assigned.
- O2 + Decanoyl-CoA => H2O2 + (2E)-Decenoyl-CoA in the cytosol. acyl-CoA oxidase (decanoyl-CoA), peroxisomal (EC 1.3.3.6), no gene assigned.

Subsystem: 10-cis-heptadecenoyl-CoA degradation (yeast)